UMP biosynthesis via salvage pathway in Rhodotorula toruloides NP11

Class: Pyrimidine metabolism. Proteins placed by automatic annotation (unreviewed entries).

Sub-pathway: UMP from uridine
Step 1 of 1: uridine/cytidine kinase (EC 2.7.1.48). Genes: RHTO_01996 (M7WTA9)
  cytidine + ATP = CMP + ADP + H(+) [RHEA:24674]
  uridine + ATP = UMP + ADP + H(+) [RHEA:16825]
